Organism: Thermocaproicibacter melissae MDTJ8, genome GCF_024498295.1 (Clostridia); 2 of 33 orthologous groups of one pathway present.

- Rpl7Ae, Ribosomal protein L7Ae (RNA K-turn-binding protein) (COG1358): NOG13_RS01410 (WP_283110537.1, 109 aa)
- RPL14A, Ribosomal protein L14E/L6E/L27E (COG2163): NOG13_RS00440 (WP_283110358.1, 85 aa)
Not found in this genome: RPP1A (COG2058), RPL13 (COG4352), RPL15A (COG1632), RPL18A (COG1727), RPL19A (COG2147), RPL20A (COG2157), RPL21A (COG2139), RPL24A (COG2075), RPL30E (COG1911), RPL31A (COG2097), Rpl32e (COG1717), RPL34A (COG2174), Rpl35A (COG2451), RPL43A (COG1997), RPL37A (COG2126), RPL39 (COG2167), RPL40A (COG1552), RPL42A (COG1631), RPS3A (COG1890), RPS4A (COG1471), RPS6A (COG2125), RPS8A (COG2007), RPS17A (COG1383), RPS19A (COG2238), RPS24A (COG2004), RPS25 (COG4901), RPS26B (COG4830), RPS27ae (COG1998), RPS27A (COG2051), RPS28A (COG2053), RPS30 (COG4919)

Pathway or system: Archaeal ribosomal proteins.
